DTTP biosynthesis in Oliverpabstia intestinalis

Class: Pyrimidine metabolism. Proteins placed by automatic annotation (unreviewed entries).

Member: thymidylate synthase (EC 2.1.1.45). Genes: thyA (FYJ57_02225, A0A7X2TKT5)
  dUMP + (6R)-5,10-methylene-5,6,7,8-tetrahydrofolate = 7,8-dihydrofolate + dTMP [RHEA:12104]
